Worm-GEM: Beta oxidation of even-chain fatty acids (mitochondrial)
Organism: Caenorhabditis elegans
57 reactions and 19 genes.

- docosanoyl-CoA + FAD => (2E)-docosenoyl-CoA + FADH2 in the mitochondria. medium-chain acyl-CoA dehydrogenase (docosanoyl-CoA) (EC 1.3.8.7, 1.3.8.8, 1.3.8.9, 1.3.99.-), encoded by acdh-12 or acdh-13. PMID 21237683.
- (2E)-docosenoyl-CoA + H2O => 3-hydroxydocosanoyl-CoA in the mitochondria. hydroxyacyl-CoA dehydrogenase trifunctional multienzyme complex ((2E)-docosenoyl-CoA) (EC 4.2.1.17), encoded by ech-1.1 or ech-1.2.
- 3-hydroxydocosanoyl-CoA + NAD+ => 3-oxodocosanoyl-CoA + H+ + NADH in the mitochondria. 3-hydroxyacyl-CoA dehydrogenase (3-hydroxydocosanoyl-CoA) (EC 1.1.1.35, 1.1.1.211), encoded by ard-1 and (ech-1.1 or ech-1.2) and B0272.3.
- 3-oxodocosanoyl-CoA + CoA => acetyl-CoA + eicosanoyl-CoA in the mitochondria. acetyl-CoA C-acyltransferase (3-oxodocosanoyl-CoA) (EC 2.3.1.16, 1.1.1.211), encoded by (ech-1.1 or ech-1.2) and hadb-1 and acaa-2.
- eicosanoyl-CoA + FAD => (2E)-eicosenoyl-CoA + FADH2 in the mitochondria. medium-chain acyl-CoA dehydrogenase (eicosanoyl-CoA) (EC 1.3.8.7, 1.3.8.8, 1.3.8.9, 1.3.99.-), encoded by acdh-12 or acdh-13. PMID 21237683.
- (2E)-eicosenoyl-CoA + H2O => 3-hydroxyeicosanoyl-CoA in the mitochondria. hydroxyacyl-CoA dehydrogenase trifunctional multienzyme complex ((2E)-eicosenoyl-CoA) (EC 4.2.1.17), encoded by ech-1.1 or ech-1.2.
- 3-hydroxyeicosanoyl-CoA + NAD+ => 3-oxoeicosanoyl-CoA + H+ + NADH in the mitochondria. 3-hydroxyacyl-CoA dehydrogenase (3-hydroxyeicosanoyl-CoA) (EC 1.1.1.35, 1.1.1.211), encoded by ard-1 and (ech-1.1 or ech-1.2) and B0272.3.
- 3-oxoeicosanoyl-CoA + CoA => acetyl-CoA + stearoyl-CoA in the mitochondria. acetyl-CoA C-acyltransferase (3-oxoeicosanoyl-CoA) (EC 2.3.1.16, 1.1.1.211), encoded by (ech-1.1 or ech-1.2) and hadb-1 and acaa-2.
- FAD + stearoyl-CoA => (2E)-octadecenoyl-CoA + FADH2 in the mitochondria. medium-chain acyl-CoA dehydrogenase (stearoyl-CoA) (EC 1.3.8.7, 1.3.8.8, 1.3.8.9, 1.3.99.-), encoded by acdh-12 or acdh-10 or acdh-8 or acdh-13. PMID 20490924.
- (2E)-octadecenoyl-CoA + H2O => 3-hydroxyoctadecanoyl-CoA in the mitochondria. hydroxyacyl-CoA dehydrogenase trifunctional multienzyme complex ((2E)-octadecenoyl-CoA) (EC 4.2.1.17), encoded by ech-1.1 or ech-1.2. PMID 20490924.
- 3-hydroxyoctadecanoyl-CoA + NAD+ => 3-oxooctadecanoyl-CoA + H+ + NADH in the mitochondria. 3-hydroxyacyl-CoA dehydrogenase (3-hydroxyoctadecanoyl-CoA) (EC 1.1.1.35, 1.1.1.211), encoded by ard-1 and (ech-1.1 or ech-1.2) and B0272.3. PMID 20490924.
- 3-oxooctadecanoyl-CoA + CoA => acetyl-CoA + palmitoyl-CoA in the mitochondria. acetyl-CoA C-acyltransferase (3-oxooctadecanoyl-CoA) (EC 2.3.1.16, 1.1.1.211), encoded by (ech-1.1 or ech-1.2) and hadb-1 and acaa-2. PMID 20490924.
- FAD + palmitoyl-CoA => (2E)-hexadecenoyl-CoA + FADH2 in the mitochondria. palmitoyl-CoA:electron-transfer flavoprotein 2,3-oxidoreductase (EC 1.3.8.7, 1.3.8.8, 1.3.8.9, 1.3.99.-), encoded by acdh-12 or acdh-10 or acdh-8 or acdh-13. PMID 13295225, 1540149, 17603022, 1774065, 3597357, 6240978, 7876265.
- (2E)-hexadecenoyl-CoA + H2O => (S)-3-hydroxyhexadecanoyl-CoA in the mitochondria. (S)-3-Hydroxyhexadecanoyl-CoA hydro-lyase (EC 4.2.1.17), encoded by ech-1.1 or ech-1.2. PMID 8012501, 8188243, 1550553.
- (S)-3-hydroxyhexadecanoyl-CoA + NAD+ => 3-oxopalmitoyl-CoA + H+ + NADH in the mitochondria. (S)-3-Hydroxyhexadecanoyl-CoA:NAD+ oxidoreductase (EC 1.1.1.35, 1.1.1.211), encoded by ard-1 and (ech-1.1 or ech-1.2) and B0272.3. PMID 10231530, 10329704, 1550553, 1651711, 7150615, 8188243, 8687463, 9553139.
- 3-oxopalmitoyl-CoA + CoA => acetyl-CoA + myristoyl-CoA in the mitochondria. myristoyl-CoA:acetylCoA C-myristoyltransferase (EC 2.3.1.16, 1.1.1.211), encoded by (ech-1.1 or ech-1.2) and hadb-1 and acaa-2. PMID 10706581, 1121274, 1679347, 3194209, 6378901, 8241273.
- FAD + myristoyl-CoA => (2E)-tetradecenoyl-CoA + FADH2 in the mitochondria. tetradecanoyl-CoA:electron-transfer flavoprotein 2,3-oxidoreductase (EC 1.3.8.7, 1.3.8.8, 1.3.8.9, 1.3.99.-, 1.3.3.6), encoded by acdh-12 or acox-3 or acdh-10 or acdh-8 or acox-1.1 or acox-1.2 or acox-1.3 or acox-1.4 or acdh-13. PMID 13295225, 1540149, 17603022, 1774065, 3597357, 6240978, 7876265.
- (2E)-tetradecenoyl-CoA + H2O => (S)-3-hydroxytetradecanoyl-CoA in the mitochondria. (S)-3-Hydroxytetradecanoyl-CoA hydro-lyase (EC 4.2.1.17), encoded by ech-1.1 or ech-1.2. PMID 8012501, 8188243, 1550553.
- (S)-3-hydroxytetradecanoyl-CoA + NAD+ => 3-oxotetradecanoyl-CoA + H+ + NADH in the mitochondria. (S)-3-Hydroxytetradecanoyl-CoA:NAD+ oxidoreductase (EC 1.1.1.35, 1.1.1.211), encoded by ard-1 and (ech-1.1 or ech-1.2) and B0272.3. PMID 10231530, 10329704, 1550553, 1651711, 7150615, 8188243, 8687463, 9553139.
- 3-oxotetradecanoyl-CoA + CoA => acetyl-CoA + lauroyl-CoA in the mitochondria. Lauroyl-CoA:acetyl-CoA C-acyltransferase (EC 2.3.1.16, 1.1.1.211), encoded by (ech-1.1 or ech-1.2) and hadb-1 and acaa-2. PMID 1121274, 1679347, 3194209, 6378901, 8241273, 1550553.
- FAD + lauroyl-CoA => (2E)-dodecenoyl-CoA + FADH2 in the mitochondria. lauroyl-CoA:electron-transfer flavoprotein 2,3-oxidoreductase (EC 1.3.8.7, 1.3.8.8, 1.3.8.9, 1.3.99.-, 1.3.3.6), encoded by acdh-12 or acdh-10 or acdh-8 or acdh-13. PMID 13295225, 1540149, 17603022, 1774065, 3597357, 6240978, 7876265.
- (2E)-dodecenoyl-CoA + H2O => (S)-3-hydroxydodecanoyl-CoA in the mitochondria. (S)-3-Hydroxydodecanoyl-CoA hydro-lyase (EC 1.3.3.6, 4.2.1.17), encoded by ech-1.1 or ech-1.2 or ech-6. PMID 17603022, 1774065, 3597357, 6240978, 7876265, 8012501, 8188243, 13295248.
- (S)-3-hydroxydodecanoyl-CoA + NAD+ => 3-oxododecanoyl-CoA + H+ + NADH in the mitochondria. (S)-3-hydroxydodecanoyl-CoA:NAD+ oxidoreductase (EC 1.1.1.35, 1.1.1.211), encoded by ard-1 and (ech-1.1 or ech-1.2) and B0272.3. PMID 10231530, 10329704, 1550553, 1651711, 7150615, 8188243, 8687463, 9553139.
- 3-oxododecanoyl-CoA + CoA => acetyl-CoA + decanoyl-CoA in the mitochondria. Decanoyl-CoA:acetyl-CoA C-acyltransferase (EC 2.3.1.16, 1.1.1.211), encoded by (ech-1.1 or ech-1.2) and hadb-1 and acaa-2. PMID 1121274, 1679347, 3194209, 6378901, 8241273, 1550553.
- decanoyl-CoA + FAD => (2E)-decenoyl-CoA + FADH2 in the mitochondria. decanoyl-CoA:electron-transfer flavoprotein 2,3-oxidoreductase (EC 1.3.8.7, 1.3.99.-, 1.3.3.6), encoded by acox-3 or acox-1.1 or acox-1.2 or acox-1.3 or acox-1.4 or acdh-10 or acdh-8 or acdh-13. PMID 13295225, 3597357, 17603022, 1774065, 6240978, 7876265.
- (2E)-decenoyl-CoA + H2O => (S)-hydroxydecanoyl-CoA in the mitochondria. (S)-Hydroxydecanoyl-CoA hydro-lyase (EC 4.2.1.17), encoded by ech-1.1 or ech-1.2 or ech-6. PMID 8012501, 8188243, 13295248.
- (S)-hydroxydecanoyl-CoA + NAD+ => 3-oxodecanoyl-CoA + H+ + NADH in the mitochondria. (S)-hydroxydecanoyl-CoA:NAD+ oxidoreductase (EC 1.1.1.35, 1.1.1.211), encoded by ard-1 and (ech-1.1 or ech-1.2) and B0272.3. PMID 10231530, 10329704, 1550553, 1651711, 7150615, 8188243, 8687463, 9553139.
- 3-oxodecanoyl-CoA + CoA => acetyl-CoA + octanoyl-CoA in the mitochondria. Octanoyl-CoA:acetyl-CoA C-acyltransferase (EC 2.3.1.16, 1.1.1.211), encoded by (ech-1.1 or ech-1.2) and hadb-1 and acaa-2. PMID 1121274, 1679347, 3194209, 6378901, 8241273, 1550553.
- FAD + octanoyl-CoA => (2E)-octenoyl-CoA + FADH2 in the mitochondria. octanoyl-CoA:electron-transfer flavoprotein 2-oxidoreductase (EC 1.3.8.7, 1.3.99.-, 1.3.3.6), encoded by acox-3 or acox-1.1 or acox-1.2 or acox-1.3 or acox-1.4 or acdh-10 or acdh-8 or acdh-13. PMID 17603022, 1774065, 13295225, 3597357, 6240978, 7876265.
- (2E)-octenoyl-CoA + H2O => (S)-hydroxyoctanoyl-CoA in the mitochondria. (S)-Hydroxyoctanoyl-CoA hydro-lyase (EC 4.2.1.17), encoded by ech-1.1 or ech-1.2 or ech-6. PMID 8012501, 8188243, 13295248.
- (S)-hydroxyoctanoyl-CoA + NAD+ => 3-oxooctanoyl-CoA + H+ + NADH in the mitochondria. (S)-hydroxyoctanoyl-CoA:NAD+ oxidoreductase (EC 1.1.1.35, 1.1.1.211), encoded by ard-1 and (ech-1.1 or ech-1.2) and B0272.3. PMID 10231530, 10329704, 1550553, 1651711, 7150615, 8188243, 8687463, 9553139.
- 3-oxooctanoyl-CoA + CoA => acetyl-CoA + hexanoyl-CoA in the mitochondria. Hexanoyl-CoA:acetyl-CoA C-acyltransferase (EC 2.3.1.16, 1.1.1.211), encoded by (ech-1.1 or ech-1.2) and hadb-1 and acaa-2. PMID 1121274, 1679347, 3194209, 6378901, 8241273, 1550553.
- FAD + hexanoyl-CoA => (2E)-hexenoyl-CoA + FADH2 in the mitochondria. hexanoyl-CoA:electron-transfer flavoprotein 2,3-oxidoreductase (EC 1.3.8.5, 1.3.3.6), encoded by acox-3 or acox-1.1 or acox-1.2 or acox-1.3 or acox-1.4 or acdh-1 or acdh-3 or acdh-4. PMID 13295225, 3597357, 17603022, 1774065, 6240978, 7876265.
- (2E)-hexenoyl-CoA + H2O => (S)-hydroxyhexanoyl-CoA in the mitochondria. (S)-Hydroxyhexanoyl-CoA hydro-lyase (EC 4.2.1.17), encoded by ech-1.1 or ech-1.2 or ech-6. PMID 8012501, 8188243, 13295248.
- (S)-hydroxyhexanoyl-CoA + NAD+ => 3-oxohexanoyl-CoA + H+ + NADH in the mitochondria. (S)-hydroxyhexanoyl-CoA:NAD+ oxidoreductase (EC 1.1.1.35, 1.1.1.211), encoded by ard-1 and (ech-1.1 or ech-1.2) and B0272.3. PMID 10231530, 10329704, 1550553, 1651711, 7150615, 8188243, 8687463, 9553139.
- 3-oxohexanoyl-CoA + CoA => acetyl-CoA + butyryl-CoA in the mitochondria. butanoyl-CoA:acetyl-CoA C-butanoyltransferase (EC 2.3.1.16, 1.1.1.211), encoded by (ech-1.1 or ech-1.2) and hadb-1 and acaa-2. PMID 10806397, 1121274, 1679347, 1735445, 1979337, 2048733, 3194209, 6378901, 8241273, 1550553.
- (9E)-tetradecenoyl-CoA + 6 CoA + 5 FAD + 6 H2O + 6 NAD+ => 7 acetyl-CoA + 5 FADH2 + 6 H+ + 6 NADH in the mitochondria. enoyl-CoA hydratase ((9E)-tetradecenoyl-CoA) (EC 4.2.1.17, 1.1.1.35, 1.1.1.211, 1.3.8.7, 1.3.8.8, 1.3.8.9, 2.3.1.16), encoded by ard-1 or acdh-12 or ech-1.1 or ech-1.2 or acdh-10 or acdh-8 or ech-6 or hadb-1 or B0272.3 or acaa-2 or acdh-13.
- (13Z)-octadecenoyl-CoA + 8 CoA + 7 FAD + 8 H2O + 8 NAD+ => 9 acetyl-CoA + 7 FADH2 + 8 H+ + 8 NADH in the mitochondria. enoyl-CoA hydratase ((13Z)-octadecenoyl-CoA) (EC 4.2.1.17, 1.1.1.35, 1.1.1.211, 1.3.8.7, 1.3.8.8, 1.3.8.9, 2.3.1.16), encoded by ard-1 or acdh-12 or ech-1.1 or ech-1.2 or acdh-10 or acdh-8 or ech-6 or hadb-1 or B0272.3 or acaa-2 or acdh-13.
- (9E)-octadecenoyl-CoA + 8 CoA + 7 FAD + 8 H2O + 8 NAD+ => 9 acetyl-CoA + 7 FADH2 + 8 H+ + 8 NADH in the mitochondria. enoyl-CoA hydratase ((9E)-octadecenoyl-CoA) (EC 4.2.1.17, 1.1.1.35, 1.1.1.211, 1.3.8.7, 1.3.8.8, 1.3.8.9, 2.3.1.16), encoded by ard-1 or acdh-12 or ech-1.1 or ech-1.2 or acdh-10 or acdh-8 or ech-6 or hadb-1 or B0272.3 or acaa-2 or acdh-13.
- (7Z)-octadecenoyl-CoA + 8 CoA + 7 FAD + 8 H2O + 8 NAD+ => 9 acetyl-CoA + 7 FADH2 + 8 H+ + 8 NADH in the mitochondria. enoyl-CoA hydratase ((7Z)-octadecenoyl-CoA) (EC 4.2.1.17, 1.1.1.35, 1.1.1.211, 1.3.8.7, 1.3.8.8, 1.3.8.9, 2.3.1.16), encoded by ard-1 or acdh-12 or ech-1.1 or ech-1.2 or acdh-10 or acdh-8 or ech-6 or hadb-1 or B0272.3 or acaa-2 or acdh-13.
- (6Z,9Z)-octadecadienoyl-CoA + 8 CoA + 6 FAD + 8 H2O + 8 NAD+ => 9 acetyl-CoA + 6 FADH2 + 8 H+ + 8 NADH in the mitochondria. enoyl-CoA hydratase ((6Z,9Z)-octadecadienoyl-CoA) (EC 4.2.1.17, 1.1.1.35, 1.1.1.211, 1.3.8.7, 1.3.8.8, 1.3.8.9, 2.3.1.16), encoded by ard-1 or acdh-12 or ech-1.1 or ech-1.2 or acdh-10 or acdh-8 or ech-6 or hadb-1 or B0272.3 or acaa-2 or acdh-13.
- 9-eicosenoyl-CoA + 9 CoA + 8 FAD + 9 H2O + 9 NAD+ => 10 acetyl-CoA + 8 FADH2 + 9 H+ + 9 NADH in the mitochondria. enoyl-CoA hydratase (9-eicosenoyl-CoA) (EC 4.2.1.17, 1.1.1.35, 1.1.1.211, 1.3.8.7, 1.3.8.8, 1.3.8.9, 2.3.1.16), encoded by ard-1 or acdh-12 or ech-1.1 or ech-1.2 or acdh-10 or acdh-8 or ech-6 or hadb-1 or B0272.3 or acaa-2 or acdh-13.
- (8Z,11Z)-eicosadienoyl-CoA + 9 CoA + 7 FAD + 9 H2O + 9 NAD+ => 10 acetyl-CoA + 7 FADH2 + 9 H+ + 9 NADH in the mitochondria. enoyl-CoA hydratase ((8Z,11Z)-eicosadienoyl-CoA) (EC 4.2.1.17, 1.1.1.35, 1.1.1.211, 1.3.8.7, 1.3.8.8, 1.3.8.9, 2.3.1.16), encoded by ard-1 or acdh-12 or ech-1.1 or ech-1.2 or acdh-10 or acdh-8 or ech-6 or hadb-1 or B0272.3 or acaa-2 or acdh-13.
- (5Z,8Z,11Z)-eicosatrienoyl-CoA + 9 CoA + 6 FAD + 9 H2O + 9 NAD+ => 10 acetyl-CoA + 6 FADH2 + 9 H+ + 9 NADH in the mitochondria. enoyl-CoA hydratase ((5Z,8Z,11Z)-eicosatrienoyl-CoA) (EC 4.2.1.17, 1.1.1.35, 1.1.1.211, 1.3.8.7, 1.3.8.8, 1.3.8.9, 2.3.1.16), encoded by ard-1 or acdh-12 or ech-1.1 or ech-1.2 or acdh-10 or acdh-8 or ech-6 or hadb-1 or B0272.3 or acaa-2 or acdh-13.
- (11Z)-docosenoyl-CoA + 10 CoA + 9 FAD + 10 H2O + 10 NAD+ => 11 acetyl-CoA + 9 FADH2 + 10 H+ + 10 NADH in the mitochondria. enoyl-CoA hydratase ((11Z)-docosenoyl-CoA) (EC 4.2.1.17, 1.1.1.35, 1.1.1.211, 1.3.8.7, 1.3.8.8, 1.3.8.9, 2.3.1.16), encoded by ard-1 or acdh-12 or ech-1.1 or ech-1.2 or acdh-10 or acdh-8 or ech-6 or hadb-1 or B0272.3 or acaa-2 or acdh-13.
- (7Z,10Z,13Z,16Z)-docosatetraenoyl-CoA + 10 CoA + 6 FAD + 10 H2O + 10 NAD+ => 11 acetyl-CoA + 6 FADH2 + 10 H+ + 10 NADH in the mitochondria. enoyl-CoA hydratase ((7Z,10Z,13Z,16Z)-docosatetraenoyl-CoA) (EC 4.2.1.17, 1.1.1.35, 1.1.1.211, 1.3.8.7, 1.3.8.8, 1.3.8.9, 2.3.1.16), encoded by ard-1 or acdh-12 or ech-1.1 or ech-1.2 or acdh-10 or acdh-8 or ech-6 or hadb-1 or B0272.3 or acaa-2 or acdh-13.
- (11Z,14Z)-eicosadienoyl-CoA + 9 CoA + 7 FAD + 9 H2O + 9 NAD+ => 10 acetyl-CoA + 7 FADH2 + 9 H+ + 9 NADH in the mitochondria. enoyl-CoA hydratase ((11Z,14Z)-eicosadienoyl-CoA) (EC 4.2.1.17, 1.1.1.35, 1.1.1.211, 1.3.8.7, 1.3.8.8, 1.3.8.9, 2.3.1.16), encoded by ard-1 or acdh-12 or ech-1.1 or ech-1.2 or acdh-10 or acdh-8 or ech-6 or hadb-1 or B0272.3 or acaa-2 or acdh-13.
- (13Z,16Z)-docosadienoyl-CoA + 10 CoA + 8 FAD + 10 H2O + 10 NAD+ => 11 acetyl-CoA + 8 FADH2 + 10 H+ + 10 NADH in the mitochondria. enoyl-CoA hydratase ((13Z,16Z)-docosadienoyl-CoA) (EC 4.2.1.17, 1.1.1.35, 1.1.1.211, 1.3.8.7, 1.3.8.8, 1.3.8.9, 2.3.1.16), encoded by ard-1 or acdh-12 or ech-1.1 or ech-1.2 or acdh-10 or acdh-8 or ech-6 or hadb-1 or B0272.3 or acaa-2 or acdh-13.
- 10,13,16-docosatrienoyl-CoA + 10 CoA + 7 FAD + 10 H2O + 10 NAD+ => 11 acetyl-CoA + 7 FADH2 + 10 H+ + 10 NADH in the mitochondria. enoyl-CoA hydratase (10,13,16-docosatrienoyl-CoA) (EC 4.2.1.17, 1.1.1.35, 1.1.1.211, 1.3.8.7, 1.3.8.8, 1.3.8.9, 2.3.1.16), encoded by ard-1 or acdh-12 or ech-1.1 or ech-1.2 or acdh-10 or acdh-8 or ech-6 or hadb-1 or B0272.3 or acaa-2 or acdh-13.
- (8Z,11Z,14Z,17Z)-eicosatetraenoyl-CoA + 9 CoA + 5 FAD + 9 H2O + 9 NAD+ => 10 acetyl-CoA + 5 FADH2 + 9 H+ + 9 NADH in the mitochondria. enoyl-CoA hydratase ((8Z,11Z,14Z,17Z)-eicosatetraenoyl-CoA) (EC 4.2.1.17, 1.1.1.35, 1.1.1.211, 1.3.8.7, 1.3.8.8, 1.3.8.9, 2.3.1.16), encoded by ard-1 or acdh-12 or ech-1.1 or ech-1.2 or acdh-10 or acdh-8 or ech-6 or hadb-1 or B0272.3 or acaa-2 or acdh-13.
- (5Z,8Z,11Z,14Z,17Z)-eicosapentaenoyl-CoA + 9 CoA + 4 FAD + 9 H2O + 9 NAD+ => 10 acetyl-CoA + 4 FADH2 + 9 H+ + 9 NADH in the mitochondria. enoyl-CoA hydratase ((5Z,8Z,11Z,14Z,17Z)-eicosapentaenoyl-CoA) (EC 4.2.1.17, 1.1.1.35, 1.1.1.211, 1.3.8.7, 1.3.8.8, 1.3.8.9, 2.3.1.16), encoded by ard-1 or acdh-12 or ech-1.1 or ech-1.2 or acdh-10 or acdh-8 or ech-6 or hadb-1 or B0272.3 or acaa-2 or acdh-13.
- (7Z,10Z,13Z,16Z,19Z)-docosapentaenoyl-CoA + 10 CoA + 5 FAD + 10 H2O + 10 NAD+ => 11 acetyl-CoA + 5 FADH2 + 10 H+ + 10 NADH in the mitochondria. enoyl-CoA hydratase ((7Z,10Z,13Z,16Z,19Z)-docosapentaenoyl-CoA) (EC 4.2.1.17, 1.1.1.35, 1.1.1.211, 1.3.8.7, 1.3.8.8, 1.3.8.9, 2.3.1.16), encoded by ard-1 or acdh-12 or ech-1.1 or ech-1.2 or acdh-10 or acdh-8 or ech-6 or hadb-1 or B0272.3 or acaa-2 or acdh-13.
- (4Z,7Z,10Z,13Z,16Z,19Z)-docosahexaenoyl-CoA + 10 CoA + 4 FAD + 10 H2O + 10 NAD+ => 11 acetyl-CoA + 4 FADH2 + 10 H+ + 10 NADH in the mitochondria. enoyl-CoA hydratase ((4Z,7Z,10Z,13Z,16Z,19Z)-docosahexaenoyl-CoA) (EC 4.2.1.17, 1.1.1.35, 1.1.1.211, 1.3.8.7, 1.3.8.8, 1.3.8.9, 2.3.1.16), encoded by ard-1 or acdh-12 or ech-1.1 or ech-1.2 or acdh-10 or acdh-8 or ech-6 or hadb-1 or B0272.3 or acaa-2 or acdh-13.
- (11Z,14Z,17Z)-eicosatrienoyl-CoA + 9 CoA + 6 FAD + 9 H2O + 9 NAD+ => 10 acetyl-CoA + 6 FADH2 + 9 H+ + 9 NADH in the mitochondria. enoyl-CoA hydratase ((11Z,14Z,17Z)-eicosatrienoyl-CoA) (EC 4.2.1.17, 1.1.1.35, 1.1.1.211, 1.3.8.7, 1.3.8.8, 1.3.8.9, 2.3.1.16), encoded by ard-1 or acdh-12 or ech-1.1 or ech-1.2 or acdh-10 or acdh-8 or ech-6 or hadb-1 or B0272.3 or acaa-2 or acdh-13.
- 13,16,19-docosatrienoyl-CoA + 10 CoA + 7 FAD + 10 H2O + 10 NAD+ => 11 acetyl-CoA + 7 FADH2 + 10 H+ + 10 NADH in the mitochondria. enoyl-CoA hydratase (13,16,19-docosatrienoyl-CoA) (EC 4.2.1.17, 1.1.1.35, 1.1.1.211, 1.3.8.7, 1.3.8.8, 1.3.8.9, 2.3.1.16), encoded by ard-1 or acdh-12 or ech-1.1 or ech-1.2 or acdh-10 or acdh-8 or ech-6 or hadb-1 or B0272.3 or acaa-2 or acdh-13.
- 10,13,16,19-docosatetraenoyl-CoA + 10 CoA + 6 FAD + 10 H2O + 10 NAD+ => 11 acetyl-CoA + 6 FADH2 + 10 H+ + 10 NADH in the mitochondria. enoyl-CoA hydratase (10,13,16,19-docosatetraenoyl-CoA) (EC 4.2.1.17, 1.1.1.35, 1.1.1.211, 1.3.8.7, 1.3.8.8, 1.3.8.9, 2.3.1.16), encoded by ard-1 or acdh-12 or ech-1.1 or ech-1.2 or acdh-10 or acdh-8 or ech-6 or hadb-1 or B0272.3 or acaa-2 or acdh-13.
- (6Z,9Z,12Z,15Z)-octadecatetraenoyl-CoA + 8 CoA + 4 FAD + 8 H2O + 8 NAD+ => 9 acetyl-CoA + 4 FADH2 + 8 H+ + 8 NADH in the mitochondria. enoyl-CoA hydratase ((6Z,9Z,12Z,15Z)-octadecatetraenoyl-CoA) (EC 4.2.1.17, 1.1.1.35, 1.1.1.211, 1.3.8.7, 1.3.8.8, 1.3.8.9, 2.3.1.16), encoded by ard-1 or acdh-12 or ech-1.1 or ech-1.2 or acdh-10 or acdh-8 or ech-6 or hadb-1 or B0272.3 or acaa-2 or acdh-13.